Organism: Pseudomonas abyssi. Proteins placed by automatic annotation (unreviewed entries).

Sub-pathway: (R)-lactate from methylglyoxal
Step 1 of 2: lactoylglutathione lyase (EC 4.4.1.5). Genes: gloA (CNQ84_16125, A0A2A3MF58), gloA (CNQ84_12430, A0A2A3MGU7), ASB58_17755 (A0A395QYA5), ASB58_06590 (A0A395RA63)
  (R)-S-lactoylglutathione = methylglyoxal + glutathione [RHEA:19069]
Step 2 of 2: hydroxyacylglutathione hydrolase (EC 3.1.2.6). Genes: gloB (CNQ84_09315, A0A2A3MI12), gloB (ASB58_04585, A0A395R964)
  an S-(2-hydroxyacyl)glutathione + H2O = a 2-hydroxy carboxylate + glutathione + H(+) [RHEA:21864]

Pathway: methylglyoxal degradation (secondary metabolite metabolism) in Pseudomonas abyssi.
